Propanoate metabolism in Anaerotruncus colihominis ERR171260
Subsystem of AGORA2 Anaerotruncus colihominis ERR171260, a genome-scale metabolic model of Anaerotruncus colihominis ERR171260, version 2.01. It holds 4 reactions and 6 genes.

reaction | equation | compartment | EC | gene rule | PMID
AACOAT: Acetoacetyl Coenzyme A:Acetate Coa-Transferase | Acetoacetate + ATP + Coenzyme A -> Acetoacetyl-CoA + AMP + Diphosphate | cytosol | 6.2.1.16 | unknown gene and ERR171260.contigs.RAST.CDS.4066 | -
MCITL2: methylisocitrate lyase | (2S,3R)-3-hydroxybutane-1,2,3-tricarboxylate <-> Pyruvate + Succinate | cytosol | 4.1.3.30 | ERR171260.contigs.RAST.CDS.3452 | -
PPAKr: Propionate kinase | ADP + Propanoyl phosphate <-> ATP + Propionate | cytosol | 2.7.2.1 | ERR171260.contigs.RAST.CDS.2106 or ERR171260.contigs.RAST.CDS.3472 | -
ACCOAL: Acetate Coenzyme A Ligase (ADP-Forming) | ATP + Coenzyme A + Propionate -> ADP + hydrogenphosphate + Propanoyl-CoA | cytosol | 6.2.1.13 | unknown gene and (ERR171260.contigs.RAST.CDS.1001 or ERR171260.contigs.RAST.CDS.4111) | -

Genes: ERR171260.contigs.RAST.CDS.4066, ERR171260.contigs.RAST.CDS.1001, ERR171260.contigs.RAST.CDS.4111, ERR171260.contigs.RAST.CDS.3452, ERR171260.contigs.RAST.CDS.2106, ERR171260.contigs.RAST.CDS.3472